Organism: Roseicella frigidaeris. Proteins placed by automatic annotation (unreviewed entries).

Sub-pathway: sirohydrochlorin from precorrin-2
Step 1 of 1: precorrin-2 dehydrogenase (EC 1.3.1.76). Genes: cobA (DOO78_22030, A0A327M1C6)
  precorrin-2 + NAD(+) = sirohydrochlorin + NADH + 2 H(+) [RHEA:15613]

Not placed at a step:
Other members. Genes: cobA (DOO78_24910, A0A327LX05), cobA (DOO78_07145, A0A327MIK5)

Pathway: siroheme biosynthesis (porphyrin-containing compound metabolism) in Roseicella frigidaeris.
